Primary bile acid biosynthesis in unclassified RF39 Mollicutes (metagenomic species pangenome msp_1328)
Subsystem of Gut microbiome atlas model msp_1328, a genome-scale metabolic model of unclassified RF39 Mollicutes (metagenomic species pangenome msp_1328). It holds 4 reactions.
The model file names no subsystems; reactions are grouped by the subsystem or pathway that their identifiers have in BiGG, VMH, KEGG or MetaCyc, so a group may be only a fragment of its pathway.

reaction | equation | compartment | EC | gene rule | PMID
rxn02015: Taurocholate amidohydrolase | H2O + Taurocholate <=> Taurine + Cholate | cytosol | 3.5.1.24 | - | -
rxn02796: chenodeoxycholoyltaurine amidohydrolase | H2O + Taurochenodeoxycholate <=> Taurine + Chenodiol | cytosol | 3.5.1.24, 3.5.1.74 | - | -
rxn02795: Glycochenodeoxycholate amidohydrolase | H2O + Glycochenodeoxycholate <=> Glycine + Chenodiol | cytosol | 3.5.1.24 | - | -
rxn04068: Glycocholate amidohydrolase | H2O + Glycocholate <=> Glycine + Cholate | cytosol | 3.5.1.24 | - | -